Alpha-ribazole biosynthesis in Pueribacillus theae

Class: Nucleoside biosynthesis. Proteins placed by automatic annotation (unreviewed entries).

Sub-pathway: alpha-ribazole from 5,6-dimethylbenzimidazole
Step 1 of 2: nicotinate-nucleotide--dimethylbenzimidazole phosphoribosyltransferase (EC 2.4.2.21). Genes: cobT (DCC39_07285, A0A2U1K3Y3)
  5,6-dimethylbenzimidazole + nicotinate beta-D-ribonucleotide = alpha-ribazole 5'-phosphate + nicotinate + H(+) [RHEA:11196]
